# A6IMG4
Organism: Rattus norvegicus (translated from human by orthology)
Evidence: text mining, prediction, high-throughput screens or automatic expansion of pathway diagrams; not curated as such by hand
Identifier: A6IMG4

Text-mined or predicted regulation:
- Cdk5r1 (Cyclin-dependent kinase 5 activator 1) acts on A6IMG4 [Sparser; PMID 30311561]
- Sp1 (Transcription factor Sp1) induces transcription of A6IMG4 [ExTRI, GEREDB; PMID 24386147, 9105667]
- Myc (Myc proto-oncogene protein) induces transcription of A6IMG4 [ExTRI; PMID 19153603]
- Transcription factors without a cited paper, each regulates transcription of A6IMG4: E2f4, Esr1, Fos, Hnf4a, Mitf, Tfap2c [PAZAR, DoRothEA confidence D]; Taf1 [ENCODE-proximal]